A KEGG organism pathway
Organism: Mycolicibacterium smegmatis MC2 155 (Prokaryotes > Bacteria > Actinomycetota > Mycolicibacterium)
Derived from the reference map by orthology, which does not show that the pathway is active here.

Reactions:
- 1,3,7-Trimethyluric acid => 3,6,8-Trimethylallantoin. 1,3,7-Trimethyluric acid + Oxygen + 2 H2O <=> 3,6,8-Trimethylallantoin + CO2 + Hydrogen peroxide (R07981, EC 1.7.3.3). Catalysed by urate oxidase: LJ00_06455.
- 1,7-Dimethylxanthine <=> 5-Acetylamino-6-formylamino-3-methyluracil (R07940, EC 2.3.1.5). Catalysed by arylamine N-acetyltransferase: LJ00_01535.

Name of this pathway: Caffeine metabolism - Mycolicibacterium smegmatis MC2 155
KEGG pathway msb00232
Class: Metabolism > Biosynthesis of other secondary metabolites
